Styrene degradation - Gemmatimonas phototrophica
KEGG pathway gph00643
Organism: Gemmatimonas phototrophica (Prokaryotes > Bacteria > Gemmatimonadota > Gemmatimonas)
Projected from a reference pathway through KEGG orthologs, so not all of it need apply to this organism.
Only part of this genome's gene assignments is listed here.
Class: Metabolism > Xenobiotics biodegradation and metabolism

Reactions
* 4-Fumarylacetoacetate => Fumarate + Acetoacetate. Acetoacetate + Fumarate <=> 4-Fumarylacetoacetate + H2O (R01364, EC 3.7.1.2). Catalysed by fumarylacetoacetase: GEMMAAP_02900.
* Acrylamide => Acrylic acid. Acrylic acid + Ammonia <=> Acrylamide + H2O (R05551, EC 3.5.1.4). Catalysed by amidase: GEMMAAP_01635.
* 2-Phenylacetamide => Phenylacetic acid. 2-Phenylacetamide + H2O <=> Phenylacetic acid + Ammonia (R02540, EC 3.5.1.4). Catalysed by amidase: GEMMAAP_01635.
